Protoporphyrin-IX biosynthesis in Shewanella mangrovi

Class: Porphyrin-containing compound metabolism. Proteins placed by automatic annotation (unreviewed entries).

Sub-pathway: 5-aminolevulinate from L-glutamyl-tRNA(Glu)
Step 1 of 2: glutamyl-tRNA reductase (EC 1.2.1.70). Genes: hemA (HR45_16435, A0A094JEF4)
  (S)-4-amino-5-oxopentanoate + tRNA(Glu) + NADP(+) = L-glutamyl-tRNA(Glu) + NADPH + H(+) [RHEA:12344]
Step 2 of 2: glutamate-1-semialdehyde 2,1-aminomutase (EC 5.4.3.8). Genes: hemL (HR45_07660, A0A094LT63)
  (S)-4-amino-5-oxopentanoate = 5-aminolevulinate [RHEA:14265]

Sub-pathway: coproporphyrinogen-III from 5-aminolevulinate
Step 1 of 4: porphobilinogen synthase (EC 4.2.1.24). Genes: HR45_03920 (A0A094JF64)
  2 5-aminolevulinate = porphobilinogen + 2 H2O + H(+) [RHEA:24064]
Step 2 of 4: hydroxymethylbilane synthase (EC 2.5.1.61). Genes: hemC (HR45_07690, A0A094LRC6)
  4 porphobilinogen + H2O = hydroxymethylbilane + 4 NH4(+) [RHEA:13185]
Step 3 of 4: uroporphyrinogen-III synthase (EC 4.2.1.75). Genes: HR45_07685 (A0A094JES9)
  hydroxymethylbilane = uroporphyrinogen III + H2O [RHEA:18965]
Step 4 of 4: uroporphyrinogen decarboxylase (EC 4.1.1.37). Genes: hemE (HR45_17590, A0A094LM70)
  uroporphyrinogen III + 4 H(+) = coproporphyrinogen III + 4 CO2 [RHEA:19865]

Sub-pathway: protoporphyrinogen-IX from coproporphyrinogen-III (AdoMet route)
Step 1 of 1: coproporphyrinogen dehydrogenase (EC 1.3.98.3). Genes: HR45_17155 (A0A094JE31)
  coproporphyrinogen III + 2 S-adenosyl-L-methionine = protoporphyrinogen IX + 2 5'-deoxyadenosine + 2 L-methionine + 2 CO2 [RHEA:15425]

Sub-pathway: protoporphyrinogen-IX from coproporphyrinogen-III (O2 route)
Step 1 of 1: coproporphyrinogen oxidase (EC 1.3.3.3). Genes: hemF (HR45_18095, A0A094JA95)
  coproporphyrinogen III + O2 + 2 H(+) = protoporphyrinogen IX + 2 CO2 + 2 H2O [RHEA:18257]

Sub-pathway: protoporphyrin-IX from protoporphyrinogen-IX
Step 1 of 1: protoporphyrinogen IX dehydrogenase (quinone) (EC 1.3.5.3). Genes: hemG (HR45_18030, A0A094JDN9)
  protoporphyrinogen IX + 3 a menaquinone = protoporphyrin IX + 3 a menaquinol [RHEA:27409]
  protoporphyrinogen IX + 3 a ubiquinone = protoporphyrin IX + 3 a ubiquinol [RHEA:63936]
  protoporphyrinogen IX + 3 a quinone = protoporphyrin IX + 3 a quinol [RHEA:65032]
Step 1 of 1: protoporphyrinogen IX dehydrogenase (quinone) (EC 1.3.5.3). Genes: hemG (HR45_18040, A0A094JUK5)
  protoporphyrinogen IX + 3 a menaquinone = protoporphyrin IX + 3 a menaquinol [RHEA:27409]
  protoporphyrinogen IX + 3 a quinone = protoporphyrin IX + 3 a quinol [RHEA:65032]
  protoporphyrinogen IX + 3 a ubiquinone = protoporphyrin IX + 3 a ubiquinol [RHEA:63936]
Step 1 of 1: protoporphyrinogen IX dehydrogenase (quinone) (EC 1.3.5.3). Genes: hemG (HR45_01480, A0A094JIR0)
  protoporphyrinogen IX + 3 a quinone = protoporphyrin IX + 3 a quinol [RHEA:65032]
  protoporphyrinogen IX + 3 a menaquinone = protoporphyrin IX + 3 a menaquinol [RHEA:27409]
  protoporphyrinogen IX + 3 a ubiquinone = protoporphyrin IX + 3 a ubiquinol [RHEA:63936]
